Fatty acid biosynthesis in Mycoplasma haemofelis Ohio2
Subsystem of KBase model GCF_000186985.1, a genome-scale metabolic model of Mycoplasma haemofelis Ohio2. It holds 5 reactions.
The model file names no subsystems; reactions are grouped by the subsystem or pathway that their identifiers have in BiGG, VMH, KEGG or MetaCyc, so a group may be only a fragment of its pathway.

- CoA + CO2 + Acetoacetyl-ACP => Acetyl-CoA + Malonyl-acyl-carrierprotein- in the cytosol. FabH (EC 2.3.1.180), no gene assigned.
- PPi + AMP + Tetradecenoyl-CoA => ATP + CoA + tetradecenoate in the cytosol. fatty-acid--CoA ligase (tetradecenoate), peroxisomal, no gene assigned.
- 3 H2O + 3 NADP + CO2 + ACP + Tetradecenoyl-ACP => 3 NADPH + O2 + 2 H+ + Dodecanoyl-ACP + Malonyl-acyl-carrierprotein- in the cytosol. fatty-acyl-ACP synthase (n-C14:1ACP), mitochondrial, no gene assigned.
- 2 H2O + NADP + Tetradecenoyl-CoA => NADPH + O2 + 2 H+ + Myristoyl-CoA in the cytosol. Myristicoyl-CoA desaturase (n-C14:0CoA -> n-C14:1CoA), no gene assigned.
- ocdca + ACP => H2O + Octadecanoyl-ACP in the cytosol. fatty-acyl-ACP hydrolase (EC 3.1.2.14), no gene assigned. KEGG R08163.